mitochondrial NADPH production (yeast) in Ectocarpus crouaniorum
Subsystem of 16bestgem Ectocarpus crouaniorum 2c MALE, a genome-scale metabolic model of Ectocarpus crouaniorum. It holds 5 reactions and 50 genes.

1. aldehyde dehydrogenase [NAD(P)+]
   an aldehyde + NADP+ + H2O => a carboxylate + NADPH + 2 H+  (cytosol)
   Genes: (E_crouaniorum_2c_M_contig33_10093_1 and E_crouaniorum_2c_M_contig12_1863_1) or (E_crouaniorum_2c_M_contig5_13937_1)

2. CoA-independent aldehyde dehydrogenase
   an aldehyde + NAD+ + H2O => a carboxylate + NADH + 2 H+  (cytosol)
   Genes: (E_crouaniorum_2c_M_contig33_10093_1 and E_crouaniorum_2c_M_contig12_1863_1) or (E_crouaniorum_2c_M_contig5_13937_1) or (E_crouaniorum_2c_M_contig1_834_1) or (E_crouaniorum_2c_M_contig13_2346_1) or (E_crouaniorum_2c_M_contig33_10093_1) or (E_crouaniorum_2c_M_contig32_9974_1) or (E_crouaniorum_2c_M_contig12_1863_1) or (E_crouaniorum_2c_M_contig4_11634_1) or (E_crouaniorum_2c_M_contig22_6650_1) or (E_crouaniorum_2c_M_contig12_2088_1) or (E_crouaniorum_2c_M_contig51_14523_1) or (E_crouaniorum_2c_M_contig15_3127_1) or (E_crouaniorum_2c_M_contig9_17365_1)

3. ATP:NAD+ 2'-phosphotransferase
   NAD+ + ATP => H+ + NADP+ + ADP  (cytosol)
   Genes: (E_crouaniorum_2c_M_contig6_15695_1) or (E_crouaniorum_2c_M_contig24_7219_1) or (E_crouaniorum_2c_M_contig3_8776_1) or (E_crouaniorum_2c_M_contig1_207_1) or (E_crouaniorum_2c_M_contig44_12961_1) or (E_crouaniorum_2c_M_contig16_3447_1) or (E_crouaniorum_2c_M_contig34_10343_1) or (E_crouaniorum_2c_M_contig2_5682_1) or (E_crouaniorum_2c_M_contig47_13439_1)

4. NADH kinase
   NADH + ATP => H+ + NADPH + ADP  (cytosol)
   Genes: (E_crouaniorum_2c_M_contig3_8776_1) or (E_crouaniorum_2c_M_contig44_12961_1)

5. NADH dehydrogenase (ubiquinone)
   a ubiquinone + NADH + H+ => a ubiquinol + NAD+  (cytosol)
   Genes: (E_crouaniorum_2c_M_contig117_1852_1) or (E_crouaniorum_2c_M_contig22_6434_1) or (E_crouaniorum_2c_M_contig3_8833_1) or (E_crouaniorum_2c_M_contig11_1425_1) or (E_crouaniorum_2c_M_contig19_4618_1) or (E_crouaniorum_2c_M_contig16_3476_1) or (E_crouaniorum_2c_M_contig42_12698_1) or (E_crouaniorum_2c_M_contig42_12646_1) or (E_crouaniorum_2c_M_contig19_4761_1) or (E_crouaniorum_2c_M_contig15_3177_1) or (E_crouaniorum_2c_M_contig17_3967_1) or (E_crouaniorum_2c_M_contig12_2132_1) or (E_crouaniorum_2c_M_contig117_1847_1) or (E_crouaniorum_2c_M_contig4_12096_1) or (E_crouaniorum_2c_M_contig39_11515_1) or (E_crouaniorum_2c_M_contig6_15601_1) or (E_crouaniorum_2c_M_contig4_11654_1 and E_crouaniorum_2c_M_contig42_12698_1 and E_crouaniorum_2c_M_contig3_8833_1) or (E_crouaniorum_2c_M_contig13_2277_1) or (E_crouaniorum_2c_M_contig4_11654_1) or (E_crouaniorum_2c_M_contig1_672_1) or (E_crouaniorum_2c_M_contig55_14954_1) or (E_crouaniorum_2c_M_contig9_17406_1 and E_crouaniorum_2c_M_contig9_17404_1 and E_crouaniorum_2c_M_contig9_17408_1 and E_crouaniorum_2c_M_contig9_17407_1 and E_crouaniorum_2c_M_contig9_17405_1) or (E_crouaniorum_2c_M_contig21_6297_1) or (E_crouaniorum_2c_M_contig37_11233_1) or (E_crouaniorum_2c_M_contig30_9530_1) or (E_crouaniorum_2c_M_contig24_7220_1)

Genes: E_crouaniorum_2c_M_contig33_10093_1, E_crouaniorum_2c_M_contig12_1863_1, E_crouaniorum_2c_M_contig5_13937_1, E_crouaniorum_2c_M_contig1_834_1, E_crouaniorum_2c_M_contig13_2346_1, E_crouaniorum_2c_M_contig32_9974_1, E_crouaniorum_2c_M_contig4_11634_1, E_crouaniorum_2c_M_contig22_6650_1, E_crouaniorum_2c_M_contig12_2088_1, E_crouaniorum_2c_M_contig51_14523_1, E_crouaniorum_2c_M_contig15_3127_1, E_crouaniorum_2c_M_contig9_17365_1, E_crouaniorum_2c_M_contig6_15695_1, E_crouaniorum_2c_M_contig24_7219_1, E_crouaniorum_2c_M_contig3_8776_1, E_crouaniorum_2c_M_contig1_207_1, E_crouaniorum_2c_M_contig44_12961_1, E_crouaniorum_2c_M_contig16_3447_1, E_crouaniorum_2c_M_contig34_10343_1, E_crouaniorum_2c_M_contig2_5682_1, E_crouaniorum_2c_M_contig47_13439_1, E_crouaniorum_2c_M_contig117_1852_1, E_crouaniorum_2c_M_contig22_6434_1, E_crouaniorum_2c_M_contig3_8833_1, E_crouaniorum_2c_M_contig11_1425_1, E_crouaniorum_2c_M_contig19_4618_1, E_crouaniorum_2c_M_contig16_3476_1, E_crouaniorum_2c_M_contig42_12698_1, E_crouaniorum_2c_M_contig42_12646_1, E_crouaniorum_2c_M_contig19_4761_1, E_crouaniorum_2c_M_contig15_3177_1, E_crouaniorum_2c_M_contig17_3967_1, E_crouaniorum_2c_M_contig12_2132_1, E_crouaniorum_2c_M_contig117_1847_1, E_crouaniorum_2c_M_contig4_12096_1, E_crouaniorum_2c_M_contig39_11515_1, E_crouaniorum_2c_M_contig6_15601_1, E_crouaniorum_2c_M_contig4_11654_1, E_crouaniorum_2c_M_contig13_2277_1, E_crouaniorum_2c_M_contig1_672_1, E_crouaniorum_2c_M_contig55_14954_1, E_crouaniorum_2c_M_contig9_17406_1, E_crouaniorum_2c_M_contig9_17404_1, E_crouaniorum_2c_M_contig9_17408_1, E_crouaniorum_2c_M_contig9_17407_1, E_crouaniorum_2c_M_contig9_17405_1, E_crouaniorum_2c_M_contig21_6297_1, E_crouaniorum_2c_M_contig37_11233_1, E_crouaniorum_2c_M_contig30_9530_1, E_crouaniorum_2c_M_contig24_7220_1